Organism: Acer truncatum
Source: MapMan bin assignment (PLAZA 5.0)

Genes assigned to this bin (1):
- Atru.chr1.2888

MapMan bin: DNA damage response > DNA damage sensing and signalling > DNA damage checkpoint activation > 9-1-1 DNA damage sensor complex > component HUS1
Identifier: 14.1.3.2.3
Parent bin: DNA damage response > DNA damage sensing and signalling > DNA damage checkpoint activation > 9-1-1 DNA damage sensor complex
